One subsystem of EMBL GEMs Nocardia veterana NBRC 100344, a genome-scale metabolic model of Nocardia veterana NBRC 100344: 3 reactions and 1 gene.
The model file names no subsystems; reactions are grouped by the subsystem or pathway that their identifiers have in BiGG, VMH, KEGG or MetaCyc, so a group may be only a fragment of its pathway.

1. D-alanine-D-alanine dipeptidase, EC 3.4.13.22
   D-Alanyl-D-alanine + H2O -> 2 D-Alanine  (cytosol)
   Genes: WP_083892741.1

2. Murein lytic transglycosylase (murein4p4p) (periplasm)
   Two linked disacharide tetrapeptide murein units (uncrosslinked, middle of chain) -> 2 N-Acetyl-D-glucosamine(anhydrous)N-Acetylmuramyl-tetrapeptide  (periplasm)

3. N-Acetyl-D-glucosamine(anhydrous)N-Acetylmuramyl-tetrapeptide amidase (periplasm)
   N-Acetyl-D-glucosamine(anhydrous)N-Acetylmuramyl-tetrapeptide + H2O -> L-alanine-D-glutamate-meso-2,6-diaminoheptanedioate-D-alanine + N-Acetyl-D-glucosamine(anhydrous)N-Acetylmuramic acid  (periplasm)

Subsystem: Murein Recycling